Organism: Malus domestica
Source: MapMan bin assignment (PLAZA 5.0)

Genes assigned to this bin (3):
- MD06G1162100
- MD07G1212200
- MD01G1145200

MapMan bin: Solute transport > carrier-mediated transport > APC superfamily > AAAP family > proline transporter (ProT)
Identifier: 24.2.3.4.3
Parent bin: Solute transport > carrier-mediated transport > APC superfamily > AAAP family
